RNA biosynthesis > RNA polymerase II-dependent transcription > transcription co-activation > SAGA complex > HAT histone acetyltransferase module > component ADA2
Durio zibethinus, MapMan bin assignment (PLAZA 5.0)

Identifier: 15.3.4.3.1.2
Parent bin: RNA biosynthesis > RNA polymerase II-dependent transcription > transcription co-activation > SAGA complex > HAT histone acetyltransferase module

Genes assigned to this bin (3):
- Duzib160G0097
- Duzib235G1030
- Duzib268G0509
